Amino acid metabolism > biosynthesis > serine family > non-photorespiratory serine > phosphoserine phosphatase
Oryza sativa Kitaake, MapMan bin assignment (PLAZA 5.0)

Identifier: 4.1.4.1.3
Parent bin: Amino acid metabolism > biosynthesis > serine family > non-photorespiratory serine

Genes assigned to this bin (2):
- OsKitaake11g203800
- OsKitaake12g138000
